Protein lipoylation via endogenous pathway in Brachybacterium muris UCD-AY4

Class: Protein modification. Proteins placed by automatic annotation (unreviewed entries).

Sub-pathway: protein N(6)-(lipoyl)lysine from octanoyl-[acyl-carrier-protein]
Step 1 of 2: lipoyl(octanoyl) transferase (EC 2.3.1.181). Genes: lipB (D641_0103905, A0A022L058)
  octanoyl-[ACP] + L-lysyl-[protein] = N(6)-octanoyl-L-lysyl-[protein] + holo-[ACP] + H(+) [RHEA:17665]
Step 2 of 2: lipoyl synthase (EC 2.8.1.8). Genes: lipA (D641_0103900, A0A022KWA5)
  [[Fe-S] cluster scaffold protein carrying a second [4Fe-4S](2+) cluster] + N(6)-octanoyl-L-lysyl-[protein] + 2 oxidized [2Fe-2S]-[ferredoxin] + 2 S-adenosyl-L-methionine + 4 H(+) = [[Fe-S] cluster scaffold protein] + N(6)-[(R)-dihydrolipoyl]-L-lysyl-[protein] + 4 Fe(3+) + 2 hydrogen sulfide + 2 5'-deoxyadenosine + 2 L-methionine + 2 reduced [2Fe-2S]-[ferredoxin] [RHEA:16585]
